Tyrosine, Tryptophan, and Phenylalanine Metabolism in Sphingobium japonicum UT26S
Subsystem of EMBL GEMs Sphingobium japonicum UT26S, a genome-scale metabolic model of Sphingobium japonicum UT26S. It holds 20 reactions and 21 genes.
The model file names no subsystems; reactions are grouped by the subsystem or pathway that their identifiers have in BiGG, VMH, KEGG or MetaCyc, so a group may be only a fragment of its pathway.

- D-Erythrose 4-phosphate + H2O + Phosphoenolpyruvate => 2-Dehydro-3-deoxy-D-arabino-heptonate 7-phosphate + Phosphate in the cytosol. 3-deoxy-D-arabino-heptulosonate 7-phosphate synthetase (EC 2.5.1.54), encoded by SJA_RS15725.
- 2-Dehydro-3-deoxy-D-arabino-heptonate 7-phosphate => 3-Dehydroquinate + Phosphate in the cytosol. 3-dehydroquinate synthase (EC 4.2.3.4), encoded by aroB.
- 3-Dehydroquinate => 3-Dehydroshikimate + H2O in the cytosol. 3-dehydroquinate dehydratase, irreversible (EC 4.2.1.10), encoded by eno or aroQ.
- 3-Dehydroshikimate + H+ + NADPH <=> NADP+ + Shikimate in the cytosol. Shikimate dehydrogenase (EC 1.1.1.282), encoded by aroE.
- ATP + Shikimate => ADP + H+ + Shikimate 5-phosphate in the cytosol. Shikimate kinase (EC 2.7.1.71), encoded by SJA_RS11400.
- Phosphoenolpyruvate + Shikimate 5-phosphate <=> 5-O-(1-Carboxyvinyl)-3-phosphoshikimate + Phosphate in the cytosol. 3-phosphoshikimate 1-carboxyvinyltransferase (EC 2.5.1.19), encoded by aroA.
- 5-O-(1-Carboxyvinyl)-3-phosphoshikimate => Chorismate + Phosphate in the cytosol. Chorismate synthase (EC 4.2.3.5), encoded by aroC.
- Chorismate + L-Glutamine => Anthranilate + L-Glutamate + H+ + Pyruvate in the cytosol. Anthranilate synthase (EC 4.1.3.27), encoded by trpE or (SJA_RS03970 and trpE).
- Anthranilate + 5-Phospho-alpha-D-ribose 1-diphosphate => Diphosphate + N-(5-Phospho-D-ribosyl)anthranilate in the cytosol. Anthranilate phosphoribosyltransferase (EC 2.4.2.18), encoded by trpD.
- N-(5-Phospho-D-ribosyl)anthranilate => 1-(2-Carboxyphenylamino)-1-deoxy-D-ribulose 5-phosphate in the cytosol. Phosphoribosylanthranilate isomerase (irreversible) (EC 5.3.1.24), encoded by SJA_RS10090.
- 1-(2-Carboxyphenylamino)-1-deoxy-D-ribulose 5-phosphate + H+ => C'-(3-Indolyl)-glycerol 3-phosphate + CO2 + H2O in the cytosol. Indole-3-glycerol-phosphate synthase (EC 4.1.1.48), encoded by trpC.
- C'-(3-Indolyl)-glycerol 3-phosphate + L-Serine => Glyceraldehyde 3-phosphate + H2O + L-Tryptophan in the cytosol. Tryptophan synthase (indoleglycerol phosphate) (EC 4.2.1.20), encoded by trpA and trpB.
- C'-(3-Indolyl)-glycerol 3-phosphate => Glyceraldehyde 3-phosphate + Indole in the cytosol. Tryptophan synthase (indoleglycerol phosphate) (EC 4.2.1.20), encoded by trpA.
- Indole + L-Serine => H2O + L-Tryptophan in the cytosol. Tryptophan synthase (indole) (EC 4.2.1.20), encoded by trpB.
- 2-Oxoglutarate + L-Phenylalanine <=> L-Glutamate + Phenylpyruvate in the cytosol. Phenylalanine transaminase (EC 2.6.1.9), encoded by SJA_RS03860 or yczR or hisC or SJA_RS18775.
- 2-Oxoglutarate + L-Tyrosine <=> 3-(4-Hydroxyphenyl)pyruvate + L-Glutamate in the cytosol. Tyrosine transaminase (EC 2.6.1.1, 2.6.1.5, 2.6.1.57), encoded by SJA_RS03860 or yczR or hisC or SJA_RS18775.
- Chorismate => Prephenate in the cytosol. Chorismate mutase (EC 5.4.99.5), encoded by WP_025160893.1.
- NAD+ + Prephenate => 3-(4-Hydroxyphenyl)pyruvate + CO2 + NADH in the cytosol. Prephenate dehydrogenase (EC 1.3.1.12), encoded by aroA or WP_025160893.1.
- H+ + Prephenate => CO2 + H2O + Phenylpyruvate in the cytosol. Prephenate dehydratase (EC 4.2.1.91), encoded by SJA_RS13775.
- H+ + Indolepyruvate <=> CO2 + Indole 3 acetaldehyde in the cytosol. Indole 3 pyruvate decarboxylase (EC 4.1.1.74), no gene assigned.